Organism: Paenacidovorax monticola. Proteins placed by automatic annotation (unreviewed entries).

Sub-pathway: 5-amino-6-(D-ribitylamino)uracil from GTP
Step 2 of 4: diaminohydroxyphosphoribosylaminopyrimidine deaminase (EC 3.5.4.26); 5-amino-6-(5-phosphoribosylamino)uracil reductase (EC 1.1.1.193). Genes: ribD (H9L24_09200, A0A7H0HK38)
  2,5-diamino-6-hydroxy-4-(5-phosphoribosylamino)-pyrimidine + H2O + H(+) = 5-amino-6-(5-phospho-D-ribosylamino)uracil + NH4(+) [RHEA:21868]
  5-amino-6-(5-phospho-D-ribitylamino)uracil + NADP(+) = 5-amino-6-(5-phospho-D-ribosylamino)uracil + NADPH + H(+) [RHEA:17845]

Sub-pathway: riboflavin from 2-hydroxy-3-oxobutyl phosphate and 5-amino-6-(D-ribitylamino)uracil
Step 1 of 2: 6,7-dimethyl-8-ribityllumazine synthase (EC 2.5.1.78). Genes: ribH (H9L24_21210, A0A7H0HFI9), ribH (H9L24_08430, A0A7H0HJR3)
  (2S)-2-hydroxy-3-oxobutyl phosphate + 5-amino-6-(D-ribitylamino)uracil = 6,7-dimethyl-8-(1-D-ribityl)lumazine + phosphate + 2 H2O + H(+) [RHEA:26152]

Pathway: riboflavin biosynthesis (cofactor biosynthesis) in Paenacidovorax monticola.
